Nucleotide-binding domain, leucine rich repeat containing receptor (NLR) signaling pathways

Organism: Drosophila melanogaster
Source: Reactome R-DME-168643; GO: nucleotide-binding domain, leucine rich repeat containing receptor signaling pathway (GO:0035872)

Inferred computationally, by protein orthology, from the curated human pathway; names of forms and residue numbers follow that pathway's proteins.

Part of: Innate Immune System
Child pathways:
- NOD1/2 Signaling Pathway
- Inflammasomes

PMID: 18928408, 15967716, 21245903, 12830145, 18446235, 17875812

Genes (sub-pathways included) (6): Trx2, Vdup1, lic, p38a, p38b, p38c